MapMan bin: RNA processing > pre-mRNA splicing > spliceosome-associated non-snRNP factor activities > splicing factor (SCL28/30/33)
Species: Carica papaya
Database: MapMan bin assignment (PLAZA 5.0)
Identifier: 16.2.6.2
Parent bin: RNA processing > pre-mRNA splicing > spliceosome-associated non-snRNP factor activities

Genes assigned to this bin (4):
Cpa.g.sc119.64, Cpa.g.sc1.413, Cpa.g.sc16.86, Cpa.g.sc85.26
